MapMan bin: Protein homeostasis > ubiquitin-proteasome system > ubiquitin-fold protein conjugation > MUB conjugation > ubiquitin-fold protein (MUB)
Species: Dioscorea dumetorum
Database: MapMan bin assignment (PLAZA 5.0)
Identifier: 19.2.2.5.1
Parent bin: Protein homeostasis > ubiquitin-proteasome system > ubiquitin-fold protein conjugation > MUB conjugation

Genes assigned to this bin (6):
DDU606G0071, DDU049G0303, DDU469G0184, DDU391G0002, DDU606G0040, DDU049G0253
